A KEGG organism pathway
Organism: Tuber melanosporum (Eukaryotes > Fungi > Ascomycetes > Pezizomycetes)
Genes are placed on KEGG's reference pathway by orthology. The organism may not use every step.

Reaction sequence 1:
1. Acetyl-CoA + Oxaloacetate <=> Citrate. Citrate + CoA <=> Acetyl-CoA + H2O + Oxaloacetate (R00351, EC 2.3.3.1, 2.3.3.5). Catalysed by citrate synthase: GSTUM_00002237001, GSTUM_00006485001, GSTUM_00004657001.
2. Citrate <=> cis-Aconitate. Citrate <=> cis-Aconitate + H2O (R01325, EC 4.2.1.3). Catalysed by aconitate hydratase: GSTUM_00006278001.
3. cis-Aconitate <=> Isocitrate. Isocitrate <=> cis-Aconitate + H2O (R01900, EC 4.2.1.3). Catalysed by aconitate hydratase: GSTUM_00006278001.
4. Isocitrate => Glyoxylate. Isocitrate <=> Succinate + Glyoxylate (R00479, EC 4.1.3.1). Catalysed by isocitrate/methylisocitrate lyase: GSTUM_00002890001, GSTUM_00004661001.
5. Acetyl-CoA + Glyoxylate <=> (S)-Malate. (S)-Malate + CoA <=> Acetyl-CoA + H2O + Glyoxylate (R00472, EC 2.3.3.9). Catalysed by malate synthase: GSTUM_00012200001.
6. (S)-Malate <=> Oxaloacetate. (S)-Malate + NAD+ <=> Oxaloacetate + NADH + H+ (R00342, EC 1.1.1.37). Catalysed by malate dehydrogenase: GSTUM_00001731001, GSTUM_00005180001.

Reaction sequence 2 (genes listed for only part of it):
1. D-Ribulose 1,5-bisphosphate => 2-Phosphoglycolate + 3-Phospho-D-glycerate. Reaction R03140. No gene is listed for this step.
2. 2-Phosphoglycolate => Glycolate. Reaction R01334. No gene is listed for this step.
3. Glycolate + Oxygen <=> Glyoxylate + Hydrogen peroxide. Reaction R00475. No gene is listed for this step.
4. Hydrogen peroxide => Oxygen. 2 Hydrogen peroxide <=> Oxygen + 2 H2O (R00009, EC 1.11.1.6). Catalysed by catalase: GSTUM_00005092001, GSTUM_00010099001, GSTUM_00010313001.
5. From the product of step 3: Glyoxylate + L-Glutamate => 2-Oxoglutarate + Glycine. Glycine + 2-Oxoglutarate <=> Glyoxylate + L-Glutamate (R00372, EC 2.6.1.44). Catalysed by alanine-glyoxylate transaminase / serine-glyoxylate transaminase / serine-pyruvate transaminase: GSTUM_00011761001.
* Alternative to step 5: Glyoxylate => Glycine. L-Alanine + Glyoxylate <=> Pyruvate + Glycine (R00369, EC 2.6.1.44). Catalysed by alanine-glyoxylate transaminase / serine-glyoxylate transaminase / serine-pyruvate transaminase: GSTUM_00011761001.
6. Glycine => L-Serine. 5,10-Methylenetetrahydrofolate + Glycine + H2O <=> Tetrahydrofolate + L-Serine (R00945, EC 2.1.2.1). Catalysed by glycine hydroxymethyltransferase: GSTUM_00005470001, GSTUM_00006315001.
7. L-Serine + Glyoxylate <=> Hydroxypyruvate + Glycine (R00588, EC 2.6.1.45). Catalysed by alanine-glyoxylate transaminase / serine-glyoxylate transaminase / serine-pyruvate transaminase: GSTUM_00011761001.
8. Hydroxypyruvate => D-Glycerate. D-Glycerate + NAD+ <=> Hydroxypyruvate + NADH + H+ (R01388, EC 1.1.1.26). Catalysed by glyoxylate reductase: GSTUM_00008535001, GSTUM_00011436001.
9. D-Glycerate => 3-Phospho-D-glycerate. ATP + D-Glycerate <=> ADP + 3-Phospho-D-glycerate (R01514, EC 2.7.1.31). Catalysed by D-glycerate 3-kinase: GSTUM_00006430001.
10. From the product of step 7: Glycine => Ammonia. Glycine + Tetrahydrofolate + NAD+ <=> 5,10-Methylenetetrahydrofolate + Ammonia + CO2 + NADH + H+ (R01221, EC 1.4.1.27). Catalysed by glycine cleavage system P protein (glycine dehydrogenase): GSTUM_00012074001; dihydrolipoyl dehydrogenase: GSTUM_00007439001; glycine cleavage system T protein (aminomethyltransferase): GSTUM_00003750001; glycine cleavage system H protein: GSTUM_00010165001.

Further reactions:
* Acetyl-CoA => Acetoacetyl-CoA. 2 Acetyl-CoA <=> CoA + Acetoacetyl-CoA (R00238, EC 2.3.1.9). Catalysed by acetyl-CoA C-acetyltransferase: GSTUM_00003447001, GSTUM_00006667001.
* Oxalate => Oxalyl-CoA. ATP + Oxalate + CoA <=> AMP + Diphosphate + Oxalyl-CoA (R01558, EC 6.2.1.8). Catalysed by oxalate---CoA ligase: GSTUM_00004963001.
* Glycolate <=> Glyoxylate. Glycolate + NAD+ <=> Glyoxylate + NADH + H+ (R00717, EC 1.1.1.26). Catalysed by glyoxylate reductase: GSTUM_00008535001, GSTUM_00011436001.
* L-Glutamate => L-Glutamine. ATP + L-Glutamate + Ammonia <=> ADP + Orthophosphate + L-Glutamine (R00253, EC 6.3.1.2). Catalysed by glutamine synthetase: GSTUM_00001013001, GSTUM_00004641001.
* Acetate => Acetyl-CoA. ATP + Acetate + CoA <=> AMP + Diphosphate + Acetyl-CoA (R00235, EC 6.2.1.1). Catalysed by acetyl-CoA synthetase: GSTUM_00002338001.
* 4-Hydroxy-2-oxoglutarate <=> Pyruvate + Glyoxylate (R00470, EC 4.1.3.16). Catalysed by 4-hydroxy-2-oxoglutarate aldolase: GSTUM_00008462001.
* N-Formylderivatives => Formate. Formamide + H2O <=> Formate + Ammonia (R00524, EC 3.5.1.49). Catalysed by formamidase: GSTUM_00000266001.

Compounds on the reference map, across all species:
Oxygen; CO2; Ammonia; Pyruvate; Acetyl-CoA; L-Glutamate; 2-Oxoglutarate; Hydrogen peroxide; Acetate; Oxaloacetate; Glycine; Succinate; Glyoxylate; Formate; L-Glutamine; L-Serine; Succinyl-CoA; Propanoyl-CoA; Glycerone phosphate; Butanoyl-CoA; (S)-Malate; Citrate; Glycolate; Hydroxypyruvate; 3-Phospho-D-glycerate; Oxalate; D-Glycerate; Glycolaldehyde; Isocitrate; Oxalyl-CoA; Acetoacetyl-CoA; cis-Aconitate; meso-Tartaric acid; 2-Phospho-D-glycerate; (S)-Methylmalonyl-CoA; Formyl-CoA; Crotonoyl-CoA; Pentanoyl-CoA; (R,R)-Tartaric acid; Dihydroxyfumarate; 2-Phosphoglycolate; 4-Hydroxy-2-oxoglutarate; 2-Hydroxy-3-oxopropanoate; D-Ribulose 1,5-bisphosphate; (R)-Methylmalonyl-CoA; Ethylene glycol; Mesaconate; 3-Ethylmalate; 3-Oxalomalate; 3-Propylmalate; Formyl phosphate; 2-Hydroxy-3-oxoadipate; 2-Hydroxy-3-oxosuccinate; trans-2,3-Epoxysuccinate; (R)-3-Hydroxybutanoyl-CoA; L-threo-3-Methylaspartate; L-Malyl-CoA; L-erythro-3-Methylmalyl-CoA; 2-Methylfumaryl-CoA; N-Formylderivatives; (2S)-Ethylmalonyl-CoA; (2S)-Methylsuccinyl-CoA; (2R)-Ethylmalonyl-CoA; D-Ribulose 1-phosphate

Name of this pathway: Glyoxylate and dicarboxylate metabolism - Tuber melanosporum
KEGG pathway tml00630
Class: Metabolism > Carbohydrate metabolism

Modules complete in this genome:
* Glyoxylate cycle (M00012)
* Glycine cleavage system (M00621)

Related pathways:
* Glycolysis / Gluconeogenesis; Citrate cycle (TCA cycle); Pentose phosphate pathway; Ascorbate and aldarate metabolism; Fatty acid degradation; Purine metabolism; Alanine, aspartate and glutamate metabolism; Glycine, serine and threonine metabolism; Pyruvate metabolism; Carbon fixation by Calvin cycle; Vitamin B6 metabolism; Nitrogen metabolism
